EMBL GEMs Actinokineospora terrae DSM 44260: Aromatic Acid Breakdown
Organism: Actinokineospora terrae DSM 44260
3 reactions and 2 genes.
The model file names no subsystems; reactions are grouped by the subsystem or pathway that their identifiers have in BiGG, VMH, KEGG or MetaCyc, so a group may be only a fragment of its pathway.

1. HPA permease (3HOXPACt2pp)
   H+ [periplasm] + 3 Hydroxyphenylacetic acid [periplasm] → H+ [cytosol] + 3 Hydroxyphenylacetic acid [cytosol]
   Genes: WP_092774313.1

2. HPA monooxygenase (3HPAOX), EC 1.14.14.9
   H+ + NADH + O2 + 3 Hydroxyphenylacetic acid → H2O + NAD+ + 3-4-Dihydroxyphenylacetate  (cytosol)

3. Phenylacetic acid transport via outer membrane porin (PACt1)
   Phenylacetic acid [extracellular space] ⇌ Phenylacetic acid [periplasm]
   Genes: WP_092780525.1